L-lysine biosynthesis via DAP pathway in Natrarchaeobius chitinivorans

Class: Amino-acid biosynthesis. Proteins placed by automatic annotation (unreviewed entries).

Sub-pathway: (S)-tetrahydrodipicolinate from L-aspartate
Step 1 of 4: aspartate kinase (EC 2.7.2.4). Genes: EA473_11080 (A0A3N6P7W9)
  L-aspartate + ATP = 4-phospho-L-aspartate + ADP [RHEA:23776]
Step 3 of 4: 4-hydroxy-tetrahydrodipicolinate synthase (EC 4.3.3.7). Genes: dapA (EA473_16300, A0A3N6MER1)
  L-aspartate 4-semialdehyde + pyruvate = (2S,4S)-4-hydroxy-2,3,4,5-tetrahydrodipicolinate + H2O + H(+) [RHEA:34171]
Step 4 of 4: 4-hydroxy-tetrahydrodipicolinate reductase (EC 1.17.1.8). Genes: dapB (EA473_16305, A0A3N6LUK3)
  (S)-2,3,4,5-tetrahydrodipicolinate + NADP(+) + H2O = (2S,4S)-4-hydroxy-2,3,4,5-tetrahydrodipicolinate + NADPH + H(+) [RHEA:35331]
  (S)-2,3,4,5-tetrahydrodipicolinate + NAD(+) + H2O = (2S,4S)-4-hydroxy-2,3,4,5-tetrahydrodipicolinate + NADH + H(+) [RHEA:35323]

Sub-pathway: L-lysine from DL-2,6-diaminopimelate
Step 1 of 1: diaminopimelate decarboxylase (EC 4.1.1.20). Genes: lysA (EA473_16340, A0A3N6LX68)
  meso-2,6-diaminopimelate + H(+) = L-lysine + CO2 [RHEA:15101]

Sub-pathway: LL-2,6-diaminopimelate from (S)-tetrahydrodipicolinate (succinylase route)
Step 3 of 3: succinyl-diaminopimelate desuccinylase (EC 3.5.1.18). Genes: EA473_08330 (A0A3N6P9A7)
  N-succinyl-(2S,6S)-2,6-diaminopimelate + H2O = (2S,6S)-2,6-diaminopimelate + succinate [RHEA:22608]
